# Protein biosynthesis > translation initiation > Pre-Initiation Complex (PIC) module > eIF2 Met-tRNA binding factor activity > eIF2 Met-tRNA binding factor complex

Organism: Triticum dicoccoides
Source: MapMan bin assignment (PLAZA 5.0)

Protein biosynthesis > translation initiation > Pre-Initiation Complex (PIC) module > eIF2 Met-tRNA binding factor activity > eIF2 Met-tRNA binding factor complex > component eIF2-alpha (4):
- LOC119296396 (eukaryotic translation initiation factor 2 subunit alpha homolog)
- LOC119353149 (eukaryotic translation initiation factor 2 subunit alpha homolog)
- LOC119362246 (eukaryotic translation initiation factor 2 subunit alpha homolog)
- TRIDC4AG015630

Protein biosynthesis > translation initiation > Pre-Initiation Complex (PIC) module > eIF2 Met-tRNA binding factor activity > eIF2 Met-tRNA binding factor complex > component eIF2-beta (4):
- LOC119285615 (eukaryotic translation initiation factor 2 subunit beta-like)
- LOC119296238 (eukaryotic translation initiation factor 2 subunit beta)
- TRIDC2AG012400
- TRIDC2BG015180

Protein biosynthesis > translation initiation > Pre-Initiation Complex (PIC) module > eIF2 Met-tRNA binding factor activity > eIF2 Met-tRNA binding factor complex > component eIF2-gamma (5):
TRIDC1BG056670, LOC119307626, TRIDC1AG049820, LOC119345039, LOC119299515

Identifier: 17.4.1.2.1
Parent bin: Protein biosynthesis > translation initiation > Pre-Initiation Complex (PIC) module > eIF2 Met-tRNA binding factor activity
Child terms with annotated genes: Protein biosynthesis > translation initiation > Pre-Initiation Complex (PIC) module > eIF2 Met-tRNA binding factor activity > eIF2 Met-tRNA binding factor complex > component eIF2-alpha (4); Protein biosynthesis > translation initiation > Pre-Initiation Complex (PIC) module > eIF2 Met-tRNA binding factor activity > eIF2 Met-tRNA binding factor complex > component eIF2-beta (4); Protein biosynthesis > translation initiation > Pre-Initiation Complex (PIC) module > eIF2 Met-tRNA binding factor activity > eIF2 Met-tRNA binding factor complex > component eIF2-gamma (5)
